Cysteine Metabolism in Acinetobacter celticus ANC 4603
Subsystem of EMBL GEMs Acinetobacter celticus ANC 4603, a genome-scale metabolic model of Acinetobacter celticus ANC 4603. It holds 12 reactions and 17 genes.
The model file names no subsystems; reactions are grouped by the subsystem or pathway that their identifiers have in BiGG, VMH, KEGG or MetaCyc, so a group may be only a fragment of its pathway.

reaction | equation | compartment | EC | gene rule | PMID
Alanyl aminopeptidase (cys-gly) | Cys-Gly + H2O => L-Cysteine + Glycine | cytosol | 3.4.13.18 | WP_068888412.1 or WP_068889333.1 or WP_068889513.1 | -
Cysteine Desulfhydrase | L-Cysteine + H2O => Hydrogen sulfide + Ammonium + Pyruvate | cytosol | 4.4.1.8 | WP_068887638.1 or WP_068889867.1 | -
Cysteine synthase | O-Acetyl-L-serine + Hydrogen sulfide => Acetate + L-Cysteine + H+ | cytosol | 2.5.1.65 | WP_068888876.1 or WP_068889419.1 | -
Cysteine desulfurase | L-Cysteine => L-Alanine + Sulfur | cytosol | - | WP_068889513.1 | -
Sulfate adenyltransferase | ATP + GTP + H2O + Sulfate => Adenosine 5'-phosphosulfate + GDP + Phosphate + Diphosphate | cytosol | 2.7.7.4 | WP_068885627.1 | -
Adenylyl-sulfate kinase | Adenosine 5'-phosphosulfate + ATP => ADP + H+ + 3'-Phosphoadenylyl sulfate | cytosol | 2.7.1.25 | WP_068885755.1 | -
Phosphoadenylyl-sulfate reductase (thioredoxin) | 3'-Phosphoadenylyl sulfate + Reduced thioredoxin => 2 H+ + Adenosine 3',5'-bisphosphate + Sulfite + Oxidized thioredoxin | cytosol | 1.8.4.8 | WP_068885391.1 or WP_068889009.1 | -
3',5'-bisphosphate nucleotidase | H2O + Adenosine 3',5'-bisphosphate => AMP + Phosphate | cytosol | 3.1.3.7 | WP_068886288.1 or WP_068888075.1 | -
Phosphoadenylyl-sulfate reductase (glutaredoxin) | Glutaredoxin (reduced) + 3'-Phosphoadenylyl sulfate => Glutaredoxin (oxidized) + 2 H+ + Adenosine 3',5'-bisphosphate + Sulfite | cytosol | 1.8.4.8 | WP_068885454.1 or WP_068886284.1 | -
Serine O-acetyltransferase | Acetyl-CoA + L-Serine <=> O-Acetyl-L-serine + Coenzyme A | cytosol | 2.3.1.30 | WP_068885745.1 or WP_068888148.1 | -
O-acetyl-L-serine sulfhydrylase | O-Acetyl-L-serine + Thiosulfate => Acetate + S-Sulfo-L-cysteine | cytosol | 2.5.1.47 | WP_068888876.1 | -
S-sulfo-L-cysteine sulfite lyase | 2 Reduced glutathione + S-Sulfo-L-cysteine => L-Cysteine + Oxidized glutathione + H+ + Sulfite | cytosol | - | - | -